Organism: Vescimonas coprocola. Proteins placed by automatic annotation (unreviewed entries).

Member: phosphatidylglycerol--prolipoprotein diacylglyceryl transferase (EC 2.5.1.145). Genes: lgt (MM50RIKEN_05770, A0A810PZ02)
  L-cysteinyl-[prolipoprotein] + a 1,2-diacyl-sn-glycero-3-phospho-(1'-sn-glycerol) = an S-1,2-diacyl-sn-glyceryl-L-cysteinyl-[prolipoprotein] + sn-glycerol 1-phosphate + H(+) [RHEA:56712]

Pathway: lipoprotein biosynthesis (diacylglyceryl transfer) (protein modification) in Vescimonas coprocola.
